CTP biosynthesis via de novo pathway in Pedococcus badiiscoriae

Class: Pyrimidine metabolism. Proteins placed by automatic annotation (unreviewed entries).

Sub-pathway: UDP from UMP (UMPK route)
Step 1 of 1: UMP kinase (EC 2.7.4.22). Genes: pyrH (BJ986_000391, A0A852WGX9)
  UMP + ATP = UDP + ADP [RHEA:24400]

Sub-pathway: CTP from UDP
Step 2 of 2: CTP synthase (glutamine hydrolyzing) (EC 6.3.4.2). Genes: BJ986_002751 (A0A852WN38)
  UTP + L-glutamine + ATP + H2O = CTP + L-glutamate + ADP + phosphate + 2 H(+) [RHEA:26426]
